Arginine and proline metabolism - Deinococcus metallilatus
KEGG pathway dmb00330
Organism: Deinococcus metallilatus (Prokaryotes > Bacteria > Deinococcota > Deinococcus)
Genes are placed on KEGG's reference pathway by orthology. The organism may not use every step.
Class: Metabolism > Amino acid metabolism

Proline metabolism (module M00972, complete in this genome)
1) L-Ornithine <=> L-Glutamate 5-semialdehyde. L-Ornithine + 2-Oxoglutarate <=> L-Glutamate 5-semialdehyde + L-Glutamate (R00667, EC 2.6.1.13). Catalysed by ornithine--oxo-acid transaminase: rocD (E5F05_03090).
2) L-Glutamate 5-semialdehyde <=> (S)-1-Pyrroline-5-carboxylate. L-Glutamate 5-semialdehyde <=> (S)-1-Pyrroline-5-carboxylate + H2O (R03314). Non-enzymatic.
3) (S)-1-Pyrroline-5-carboxylate <=> L-Proline. L-Proline + NAD+ <=> (S)-1-Pyrroline-5-carboxylate + NADH + H+ (R01248, EC 1.5.1.2). Catalysed by pyrroline-5-carboxylate reductase: proC (E5F05_12130). Alternatively: L-Proline + NADP+ <=> (S)-1-Pyrroline-5-carboxylate + NADPH + H+ (R01251, EC 1.5.1.2). Catalysed by pyrroline-5-carboxylate reductase: proC.
4) L-Proline => (S)-1-Pyrroline-5-carboxylate. L-Proline + Quinone <=> (S)-1-Pyrroline-5-carboxylate + Hydroquinone (R01253, EC 1.5.5.2). Catalysed by proline dehydrogenase: E5F05_16370.

Proline biosynthesis, glutamate => proline (module M00015, complete in this genome)
1) L-Glutamate => L-Glutamyl 5-phosphate. ATP + L-Glutamate <=> ADP + L-Glutamyl 5-phosphate (R00239, EC 2.7.2.11). Catalysed by glutamate 5-kinase: proB (E5F05_12575).
2) L-Glutamyl 5-phosphate => L-Glutamate 5-semialdehyde. L-Glutamate 5-semialdehyde + Orthophosphate + NADP+ <=> L-Glutamyl 5-phosphate + NADPH + H+ (R03313, EC 1.2.1.41). Catalysed by glutamate-5-semialdehyde dehydrogenase: E5F05_12580.
3) L-Glutamate 5-semialdehyde <=> (S)-1-Pyrroline-5-carboxylate. L-Glutamate 5-semialdehyde <=> (S)-1-Pyrroline-5-carboxylate + H2O (R03314). Non-enzymatic.
4) (S)-1-Pyrroline-5-carboxylate <=> L-Proline. Reaction R01251 (proC), as in step 3 of module M00972.

Polyamine biosynthesis, arginine => agmatine => putrescine => spermidine (module M00133, partly present)
1) L-Arginine => Agmatine. L-Arginine <=> Agmatine + CO2 (R00566, EC 4.1.1.19). Catalysed by arginine decarboxylase: speA (E5F05_08185).
2) Agmatine => Putrescine. Agmatine + H2O <=> Putrescine + Urea (R01157, EC 3.5.3.11). Catalysed by agmatinase: E5F05_00035.
3) New starting compound: S-Adenosyl-L-methionine => S-Adenosylmethioninamine. Reaction R00178. No gene is listed for this step.
4) S-Adenosylmethioninamine + Putrescine => Spermidine. Reaction R01920. No gene is listed for this step.

GABA biosynthesis, eukaryotes, putrescine => GABA (module M00135, partly present)
1) Putrescine => N-Acetylputrescine. Reaction R01156. No gene is listed for this step.
2) N-Acetylputrescine => N4-Acetylaminobutanal. N-Acetylputrescine + H2O + Oxygen <=> N4-Acetylaminobutanal + Ammonia + Hydrogen peroxide (R04025, EC 1.4.3.4). Catalysed by monoamine oxidase: E5F05_19340.
3) N4-Acetylaminobutanal => 4-Acetamidobutanoate. N4-Acetylaminobutanal + NAD+ + H2O <=> 4-Acetamidobutanoate + NADH + H+ (R05050, EC 1.2.1.3). Catalysed by aldehyde dehydrogenase (NAD+): E5F05_10850.
4) 4-Acetamidobutanoate => 4-Aminobutanoate. Reaction R01987. No gene is listed for this step.

Further reactions
L-Glutamate 5-semialdehyde => L-Glutamate. L-Glutamate 5-semialdehyde + NADP+ + H2O <=> L-Glutamate + NADPH + H+ (R13148, EC 1.2.1.88). Catalysed by 1-pyrroline-5-carboxylate dehydrogenase: E5F05_13965, pruA (E5F05_16380).
L-Arginine => L-Ornithine. L-Arginine + H2O <=> L-Ornithine + Urea (R00551, EC 3.5.3.1). Catalysed by arginase: rocF (E5F05_19560).
4-Guanidinobutanamide => 4-Guanidinobutanoate. 4-Guanidinobutanamide + H2O <=> 4-Guanidinobutanoate + Ammonia (R03180, EC 3.5.1.4). Catalysed by amidase: E5F05_11460, E5F05_12245.
Agmatine => N-Carbamoylputrescine. Agmatine + H2O <=> N-Carbamoylputrescine + Ammonia (R01416, EC 3.5.3.12). Catalysed by agmatine deiminase: E5F05_06375.
N-Carbamoylputrescine => Putrescine. N-Carbamoylputrescine + H2O <=> Putrescine + CO2 + Ammonia (R01152, EC 3.5.1.53). Catalysed by N-carbamoylputrescine amidase: aguB (E5F05_06385).
4-Aminobutyraldehyde => 4-Aminobutanoate. 4-Aminobutyraldehyde + NADP+ + H2O <=> 4-Aminobutanoate + NADPH + H+ (R01986, EC 1.2.1.3). Catalysed by aldehyde dehydrogenase (NAD+): E5F05_10850.
4-Aminobutyraldehyde => 4-Aminobutanoate. 4-Aminobutyraldehyde + NAD+ + H2O <=> 4-Aminobutanoate + NADH + H+ (R02549, EC 1.2.1.3). Catalysed by aldehyde dehydrogenase (NAD+): E5F05_10850.
Agmatine => N1-[(S)-3-amino-3-carboxypropyl]agmatine. N1-[(S)-3-amino-3-carboxypropyl]agmatine + NADP+ + H2O <=> Agmatine + L-Aspartate 4-semialdehyde + NADPH + H+ (R13291, EC 1.5.1.55). Catalysed by carboxyaminopropylagmatine dehydrogenase: E5F05_12625.
N1-[(S)-3-amino-3-carboxypropyl]agmatine => N1-(3-Aminopropyl)agmatine. N1-[(S)-3-amino-3-carboxypropyl]agmatine <=> N1-(3-Aminopropyl)agmatine + CO2 (R13284, EC 4.1.1.127). Catalysed by carboxyaminopropylagmatine decarboxylase: nspC (E5F05_10895).
Creatinine <=> Creatine. Creatinine + H2O <=> Creatine (R01884, EC 3.5.2.10). Catalysed by creatinine amidohydrolase: E5F05_00705.
N-Methylhydantoin <=> N-Carbamoylsarcosine. ATP + N-Methylhydantoin + 2 H2O <=> ADP + Orthophosphate + N-Carbamoylsarcosine (R03187, EC 3.5.2.14). Catalysed by N-methylhydantoinase A: E5F05_02800, E5F05_05710.
L-Glutamate 5-semialdehyde => L-Glutamate. L-Glutamate 5-semialdehyde + NAD+ + H2O <=> L-Glutamate + NADH + H+ (R00245, EC 1.2.1.88). Catalysed by 1-pyrroline-5-carboxylate dehydrogenase: E5F05_13965, pruA.
(S)-1-Pyrroline-5-carboxylate => L-Glutamate. (S)-1-Pyrroline-5-carboxylate + NAD+ + 2 H2O <=> L-Glutamate + NADH + H+ (R00707, EC 1.2.1.88). Catalysed by 1-pyrroline-5-carboxylate dehydrogenase: E5F05_13965, pruA.
L-1-Pyrroline-3-hydroxy-5-carboxylate => Hydroxyproline. Hydroxyproline + NAD+ <=> L-1-Pyrroline-3-hydroxy-5-carboxylate + NADH + H+ (R03291, EC 1.5.1.2). Catalysed by pyrroline-5-carboxylate reductase: proC.
L-1-Pyrroline-3-hydroxy-5-carboxylate => Hydroxyproline. Hydroxyproline + NADP+ <=> L-1-Pyrroline-3-hydroxy-5-carboxylate + NADPH + H+ (R03293, EC 1.5.1.2). Catalysed by pyrroline-5-carboxylate reductase: proC.
L-4-Hydroxyglutamate semialdehyde => L-erythro-4-Hydroxyglutamate. L-erythro-4-Hydroxyglutamate + NADH + H+ <=> L-4-Hydroxyglutamate semialdehyde + NAD+ + H2O (R05051, EC 1.2.1.88). Catalysed by 1-pyrroline-5-carboxylate dehydrogenase: E5F05_13965, pruA.
L-erythro-4-Hydroxyglutamate => (4R)-4-Hydroxy-2-oxoglutarate. L-erythro-4-Hydroxyglutamate + 2-Oxoglutarate <=> (4R)-4-Hydroxy-2-oxoglutarate + L-Glutamate (R05052, EC 2.6.1.1). Catalysed by aspartate aminotransferase: E5F05_09270.
L-1-Pyrroline-3-hydroxy-5-carboxylate => L-erythro-4-Hydroxyglutamate. L-1-Pyrroline-3-hydroxy-5-carboxylate + NAD+ + 2 H2O <=> L-erythro-4-Hydroxyglutamate + NADH + H+ (R04444, EC 1.2.1.88). Catalysed by 1-pyrroline-5-carboxylate dehydrogenase: E5F05_13965, pruA.
L-1-Pyrroline-3-hydroxy-5-carboxylate => L-erythro-4-Hydroxyglutamate. L-1-Pyrroline-3-hydroxy-5-carboxylate + NADP+ + 2 H2O <=> L-erythro-4-Hydroxyglutamate + NADPH + H+ (R04445, EC 1.2.1.88). Catalysed by 1-pyrroline-5-carboxylate dehydrogenase: E5F05_13965, pruA.
1-Pyrroline-2-carboxylate => L-Proline. L-Proline + NAD+ <=> 1-Pyrroline-2-carboxylate + NADH + H+ (R01246, EC 1.5.1.1). Catalysed by 1-piperideine-2-carboxylate/1-pyrroline-2-carboxylate reductase [NAD(P)H]: E5F05_17570.
1-Pyrroline-2-carboxylate => L-Proline. L-Proline + NADP+ <=> 1-Pyrroline-2-carboxylate + NADPH + H+ (R01249, EC 1.5.1.1). Catalysed by 1-piperideine-2-carboxylate/1-pyrroline-2-carboxylate reductase [NAD(P)H]: E5F05_17570.
Peptide => L-Proline. Peptide + H2O <=> L-Proline + Peptide (R00135, EC 3.4.11.5). Catalysed by proline iminopeptidase: E5F05_00945, E5F05_07305.

Modules complete in this genome
Proline biosynthesis, glutamate => proline (M00015)
Proline degradation, proline => glutamate (M00970)
Proline metabolism (M00972)
